L-serine biosynthesis in Fusarium culmorum

Class: Amino-acid biosynthesis. Proteins placed by automatic annotation (unreviewed entries).

Sub-pathway: L-serine from 3-phospho-D-glycerate
Step 1 of 3: phosphoglycerate dehydrogenase (EC 1.1.1.95). Genes: FCULG_00010271 (A0A2T4GCJ7)
  (2R)-3-phosphoglycerate + NAD(+) = 3-phosphooxypyruvate + NADH + H(+) [RHEA:12641]
Step 1 of 3: phosphoglycerate dehydrogenase (EC 1.1.1.95); 2-oxoglutarate reductase (EC 1.1.1.399). Genes: FCULG_00007842 (A0A2T4H0F7)
  (2R)-3-phosphoglycerate + NAD(+) = 3-phosphooxypyruvate + NADH + H(+) [RHEA:12641]
  (R)-2-hydroxyglutarate + NAD(+) = 2-oxoglutarate + NADH + H(+) [RHEA:49612]
Step 2 of 3: phosphoserine transaminase (EC 2.6.1.52). Genes: FCULG_00000573 (A0A2T4GN84)
  O-phospho-L-serine + 2-oxoglutarate = 3-phosphooxypyruvate + L-glutamate [RHEA:14329]
  4-(phosphooxy)-L-threonine + 2-oxoglutarate = (R)-3-hydroxy-2-oxo-4-phosphooxybutanoate + L-glutamate [RHEA:16573]
